Carbohydrate-active enzymes of one genome, by CAZy family (locus or protein name [GenBank protein]).
Glycoside Hydrolases (GH) in 38 proteins; GlycosylTransferases (GT) in 52 proteins; Carbohydrate Esterases (CE) in 18 proteins; Carbohydrate-Binding Modules (CBM) in 5 proteins

GH3
  CE197_25955 [ASQ88651.1]
  CE197_26345 [ASQ88720.1]
GH5
  CE197_01545 [ASQ84489.1]
  CE197_10770 [ASQ89149.1]
GH6
  CE197_01520 [ASQ84485.1]
GH13
  CE197_07885 [ASQ85578.1]
  CE197_14000 [ASQ86572.1]
  CE197_16470 (TreY) [ASQ87007.1]
  CE197_26880 (TreS) [ASQ89480.1]
GH15
  CE197_15900 [ASQ86904.1]
  CE197_08265 [ASQ89094.1]
GH16
  CE197_25540 [ASQ88583.1]
  CE197_13600 [ASQ86497.1]
GH38
  CE197_23855 [ASQ88299.1]
GH57
  CE197_20325 [ASQ87670.1]
GH65
  CE197_22990 [ASQ88137.1]
  CE197_12595 (OtsB) (fragment) [ASQ86350.1]
GH76
  CE197_25265 [ASQ88542.1]
GH77
  CE197_14465 (MalQ) [ASQ86658.1]
GH92
  CE197_24045 [ASQ88329.1]
GH172
  CE197_01700 [ASQ84518.1]
GH178
  CE197_13565 [ASQ86492.1]
GH183
  CE197_04825 [ASQ85054.1]
  CE197_01840 [ASQ84541.1]
GHnc
  CE197_05550 [ASQ89037.1]
  CE197_27420 [ASQ88912.1]
  CE197_08000 [ASQ85594.1]
  CE197_06600 [ASQ89060.1]
  CE197_13905 [ASQ86554.1]
  CE197_20005 [ASQ87614.1]
  CE197_03225 [ASQ88995.1]
  CE197_07635 [ASQ85540.1]
  CE197_13235 [ASQ86436.1]
  CE197_13550 [ASQ86489.1]
GT1
  CE197_16740 [ASQ87054.1]
  CE197_16705 [ASQ87047.1]
  CE197_05370 (fragment) [ASQ85149.1]
  CE197_05365 (fragment) [ASQ85148.1]
  CE197_05885 [ASQ85237.1]
  CE197_13515 [ASQ86483.1]
  CE197_19025 [ASQ89326.1]
  CE197_27565 [ASQ89512.1]
  CE197_20430 [ASQ87689.1]
  CE197_16735 (fragment) [ASQ87053.1]
GT2
  CE197_25035 [ASQ88498.1]
  CE197_24300 [ASQ88369.1]
  CE197_02275 [ASQ84611.1]
  CE197_12120 [ASQ86267.1]
  CE197_22285 [ASQ88010.1]
  CE197_01300 [ASQ84449.1]
  CE197_23670 (MftF) [ASQ88263.1]
  CE197_01160 [ASQ84422.1]
GT4
  CE197_21360 [ASQ87847.1]
  CE197_06540 [ASQ85353.1]
  CE197_20330 [ASQ89348.1]
  CE197_24590 (MshA) [ASQ88424.1]
  CE197_04020 [ASQ84912.1]
  CE197_18155 [ASQ87293.1]
  CE197_13555 [ASQ86490.1]
  CE197_24185 [ASQ88351.1]
  CE197_05340 [ASQ85143.1]
  CE197_26105 [ASQ88678.1]
  CE197_10995 [ASQ86101.1]
  CE197_10320 [ASQ85986.1]
GT20
  CE197_03145 [ASQ84761.1]
GT28
  CE197_11150 (MurG) [ASQ86129.1]
GT35
  CE197_07140 [ASQ85450.1]
GT39
  CE197_05285 [ASQ85133.1]
GT51
  CE197_02050 [ASQ84576.1]
  CE197_00375 [ASQ84283.1]
GT53
  CE197_01230 [ASQ84435.1]
  CE197_01235 [ASQ84436.1]
  CE197_01255 [ASQ84440.1]
GT81
  CE197_06520 [ASQ85349.1]
GT83
  CE197_25535 [ASQ89455.1]
  CE197_16110 [ASQ86943.1]
GT85
  CE197_01260 [ASQ84441.1]
GT87
  CE197_11030 (fragment) [ASQ89154.1]
  CE197_06280 (PimE) [ASQ89055.1]
GT89
  CE197_01175 [ASQ84425.1]
GT119
  CE197_11145 (FtsW) [ASQ86128.1]
  CE197_00130 [ASQ84243.1]
GTnc
  CE197_05375 [ASQ89034.1]
  CE197_18700 [ASQ87385.1]
GTnc+GT4
  CE197_05380 [ASQ85150.1]
CE1
  CE197_13895 [ASQ86553.1]
  CE197_26865 [ASQ88815.1]
  CE197_01185 [ASQ88956.1]
  CE197_01180 [ASQ84426.1]
CE4
  CE197_05850 [ASQ85230.1]
CE5
  CE197_01730 [ASQ84523.1]
  CE197_13460 [ASQ86474.1]
  CE197_13325 [ASQ89223.1]
  CE197_23235 [ASQ88181.1]
  CE197_27060 [ASQ88846.1]
  CE197_13575 [ASQ86494.1]
  CE197_10500 [ASQ86018.1]
  CE197_13300 [ASQ86448.1]
  CE197_23230 [ASQ88180.1]
  CE197_22595 [ASQ88063.1]
CE9
  CE197_22725 (NagA) [ASQ88087.1]
CE14
  CE197_06335 (MshB) [ASQ85316.1]
  CE197_05790 (McA) [ASQ85220.1]
CBM2
  CE197_13265 [ASQ86442.1]
CBM48+GH13
  CE197_16475 (TreZ) [ASQ87008.1]
  CE197_16465 (GlgX) [ASQ87006.1]
  CE197_21510 (GlgX) [ASQ87876.1]
  CE197_07130 [ASQ85449.1]

The entry described above is Mycobacterium intracellulare subsp. chimaera SJ42.